A KEGG organism pathway
Organism: Phragmites australis (common reed) (Eukaryotes > Plants > Monocots > Grass family)
Genes are placed on KEGG's reference pathway by orthology. The organism may not use every step.

Reactions
- Phosphatidylcholine => Linoleate. Phosphatidylcholine + H2O <=> 1-Acyl-sn-glycero-3-phosphocholine + Linoleate (R07064, EC 3.1.1.4). Catalysed by secretory phospholipase A2: 133915625; TAG lipase / steryl ester hydrolase / phospholipase A2 / LPA acyltransferase: 133908800, 133915178.
- Linoleate => (9Z,11E)-(13S)-13-Hydroperoxyoctadeca-9,11-dienoic acid. Linoleate + Oxygen <=> (9Z,11E)-(13S)-13-Hydroperoxyoctadeca-9,11-dienoic acid (R03626, EC 1.13.11.12). Catalysed by lipoxygenase: 133885232, 133887957, 133895465, 133898950, 133911728, 133916771, 133918553, 133924305, 133927035, 133930326, 133930348.
- Linoleate => 9(S)-HPODE. Linoleate + Oxygen <=> 9(S)-HPODE (R07057, EC 1.13.11.58). Catalysed by linoleate 9S-lipoxygenase: 133913092, 133913094, 133915657, 133915658, 133925145, 133926384.

Name of this pathway: Linoleic acid metabolism - Phragmites australis (common reed)
KEGG pathway paua00591
Class: Metabolism > Lipid metabolism
